A KEGG organism pathway
Organism: Pseudomonas multiresinivorans (Prokaryotes > Bacteria > other Gammaproteobacteria > Pseudomonas)
Genes are placed on KEGG's reference pathway by orthology. The organism may not use every step.

Interactions and regulation (reference wiring, genes placed by orthology):
- G4G71_09375 [iscS] activates G4G71_05890 [TST]/G4G71_13190 [TST]/G4G71_21825 [TST].
- G4G71_09375 [iscS] activates tusA/G4G71_10345 [tusA].
- tusA/G4G71_10345 [tusA] activates tusD.
- tusD activates tusC and G4G71_14455 [tusE].
- G4G71_14455 [tusE] activates mnmA by binding.
- G4G71_08995 [moaD]/G4G71_18765 [moaD] binds G4G71_07910 [moeB].
- G4G71_08995 [moaD]/G4G71_18765 [moaD] activates moaE.
- G4G71_09375 [iscS] activates G4G71_07910 [moeB].
- dsrH activates tusC.
- G4G71_09375 [iscS] activates thiI.

Genes:
- G4G71_09375: IscS subfamily cysteine desulfurase [K04487; EC 2.8.1.7]
- G4G71_05890: sulfurtransferase [K01011; EC 2.8.1.1, 2.8.1.2]
- G4G71_13190: sulfurtransferase [K01011; EC 2.8.1.1, 2.8.1.2]
- G4G71_21825: sulfurtransferase [K01011; EC 2.8.1.1, 2.8.1.2]
- G4G71_10345: sulfurtransferase TusA family protein [K04085; EC 2.8.1.-]
- tusA (G4G71_18810): sulfurtransferase TusA [K04085; EC 2.8.1.-]
- dsrH (G4G71_14460): sulfurtransferase complex subunit TusB [K07237]
- tusC (G4G71_14465): sulfurtransferase complex subunit TusC [K07236]
- tusD (G4G71_14470): sulfurtransferase complex subunit TusD [K07235; EC 2.8.1.-]
- [EC:2.8.1.-]
- G4G71_14455: TusE/DsrC/DsvC family sulfur relay protein [K11179; EC 2.8.1.-]
- mnmA (G4G71_14360): tRNA 2-thiouridine(34) synthase MnmA [K00566; EC 2.8.1.13]
- moaE (G4G71_09000): molybdopterin synthase catalytic subunit MoaE [K03635; EC 2.8.1.12]
- moaA (G4G71_09080): GTP 3',8-cyclase MoaA [K03639; EC 4.1.99.22]
- G4G71_20030: radical SAM protein [K03639; EC 4.1.99.22]
- moaA (G4G71_23325): GTP 3',8-cyclase MoaA [K03639; EC 4.1.99.22]
- G4G71_08995: MoaD/ThiS family protein [K03636]
- G4G71_18765: MoaD/ThiS family protein [K03636]
- G4G71_07910: molybdopterin-synthase adenylyltransferase MoeB [K21029; EC 2.7.7.80]
- moaC (G4G71_08990): cyclic pyranopterin monophosphate synthase MoaC [K03637; EC 4.6.1.17]
- moaB (G4G71_09005): molybdenum cofactor biosynthesis protein [K03638; EC 2.7.7.75]
- moaB (G4G71_20375): molybdenum cofactor biosynthesis protein [K03638; EC 2.7.7.75]
- thiI (G4G71_05120): tRNA 4-thiouridine(8) synthase ThiI [K03151; EC 2.8.1.4]
- thiS (G4G71_00715): sulfur carrier protein ThiS [K03154]

Name of this pathway: Sulfur relay system - Pseudomonas multiresinivorans
KEGG pathway pmui04122
Class: Genetic Information Processing > Folding, sorting and degradation

Ubiquitin and ubiquitin-like proteins (Ubls) are signalling messengers that control many cellular functions, such as cell proliferation, apoptosis, and DNA repair. It is suggested that Ub-protein modification evolved from prokaryotic sulfurtransfer systems. Molybdenum cofactor (Moco) and thiamin are sulfur-containing cofactors whose biosynthesis includes a key sulfur transfer step that uses unique sulfur carrier proteins, MoaD and ThiS. Ubiquitin, MoaD, and ThiS are all structurally related proteins whose C-termini are activated through adenylation by homologous E1-like enzymes. s2T biosynthesis may share similar chemistry with Moco and thiamin synthesis. In Saccharomyces cerevisiae, Urm1 and Uba4 function as part of a ubl protein conjugation system, though they have sequence homology to bacterial sulfur-transfer enzymes and the ability to function in sulfur transfer.
